Fatty acid metabolism in Apostichopus japonicus

Class: Lipid metabolism. Proteins placed by automatic annotation (unreviewed entries).

Other members. Genes: BSL78_05019 (A0A2G8LD06)
